# Integrated stress response (ISR) signaling pathway - Mycolicibacterium sediminis
KEGG pathway msei04156
Organism: Mycolicibacterium sediminis (Prokaryotes > Bacteria > Actinomycetota > Mycolicibacterium)
Derived from the reference map by orthology, which does not show that the pathway is active here.
Class: Cellular Processes > Cell growth and death

Genes
* dnaK (MSEDJ_18110): chaperone protein DnaK [K04043]
* groL1 (MSEDJ_19630): 60 kDa chaperonin 1 [K04077; EC 5.6.1.7]
* groL2 (MSEDJ_24960): 60 kDa chaperonin 2 [K04077; EC 5.6.1.7]
* htpG (MSEDJ_26900): molecular chaperone HtpG [K04079]
